Aromatic Compound degradation in Comamonas badia DSM 17552
Subsystem of EMBL GEMs Comamonas badia DSM 17552, a genome-scale metabolic model of Comamonas badia DSM 17552. It holds 5 reactions and 2 genes.
The model file names no subsystems; reactions are grouped by the subsystem or pathway that their identifiers have in BiGG, VMH, KEGG or MetaCyc, so a group may be only a fragment of its pathway.

- ATP + CoA + 4 H+ + Benzoate => AMP + Diphosphate + Benzoyl-CoA in the cytosol. Benzoate CoA ligase (EC 6.2.1.25), encoded by WP_024537559.1.
- CoA + 4 H+ + O-Succinylbenzoyl-CoA <=> Succinyl-CoA + Benzoyl-CoA in the cytosol. Benzoylsuccinyl-CoA thiolase, no gene assigned.
- 4 H+ + Succinyl-CoA + Benzoate <=> Succinate + Benzoyl-CoA in the cytosol. Succinyl:benzoate CoA transferase, encoded by WP_024537217.1.
- 4-Hydroxybenzoate + Succinyl-CoA <=> Succinate + 4 hydroxybenoyl CoA in the cytosol. Succinyl:4-hydroxybenzoate CoA transferase, encoded by WP_024537217.1.
- 4-Hydroxybenzoate + ATP + CoA => AMP + Diphosphate + 4 hydroxybenoyl CoA in the cytosol. 4-hydroxybenzoate--coenzyme A ligase (EC 6.2.1.27), encoded by WP_024537559.1.